Chromatin organisation > chromatin structure > DNA wrapping > histone (H2B)
Oryza sativa Japonica Group, MapMan bin assignment (MapMan store resource 541)

Identifier: 12.1.1.2
Parent bin: Chromatin organisation > chromatin structure > DNA wrapping

Genes assigned to this bin (11):
LOC107278608, LOC4324495, LOC4324504, LOC4324510, LOC4324512, LOC4327384, LOC4339681, LOC4345904, LOC9268195, LOC_Os01g05970, LOC_Os05g38560
